Isopentenyl diphosphate biosynthesis via DXP pathway in Aggregatibacter segnis ATCC 33393

Class: Isoprenoid biosynthesis. Proteins placed by automatic annotation (unreviewed entries).

Sub-pathway: isopentenyl diphosphate from 1-deoxy-D-xylulose 5-phosphate
Step 1 of 6: 1-deoxy-D-xylulose-5-phosphate reductoisomerase (EC 1.1.1.267). Genes: dxr (HMPREF9064_0265, E6KVT3)
  2-C-methyl-D-erythritol 4-phosphate + NADP(+) = 1-deoxy-D-xylulose 5-phosphate + NADPH + H(+) [RHEA:13717]
Step 2 of 6: 2-C-methyl-D-erythritol 4-phosphate cytidylyltransferase (EC 2.7.7.60). Genes: ispD (HMPREF9064_1891, E6L0I7)
  2-C-methyl-D-erythritol 4-phosphate + CTP + H(+) = 4-CDP-2-C-methyl-D-erythritol + diphosphate [RHEA:13429]
Step 3 of 6: 4-(cytidine 5'-diphospho)-2-C-methyl-D-erythritol kinase (EC 2.7.1.148). Genes: ispE (HMPREF9064_0571, E6KWM7)
  4-CDP-2-C-methyl-D-erythritol + ATP = 4-CDP-2-C-methyl-D-erythritol 2-phosphate + ADP + H(+) [RHEA:18437]
Step 4 of 6: 2-C-methyl-D-erythritol 2,4-cyclodiphosphate synthase (EC 4.6.1.12). Genes: ispF (HMPREF9064_1892, E6L0I8)
  4-CDP-2-C-methyl-D-erythritol 2-phosphate = 2-C-methyl-D-erythritol 2,4-cyclic diphosphate + CMP [RHEA:23864]
Step 5 of 6: (E)-4-hydroxy-3-methylbut-2-enyl-diphosphate synthase (flavodoxin) (EC 1.17.7.3). Genes: ispG (HMPREF9064_1562, E6KZ36)
  (2E)-4-hydroxy-3-methylbut-2-enyl diphosphate + oxidized [flavodoxin] + H2O + 2 H(+) = 2-C-methyl-D-erythritol 2,4-cyclic diphosphate + reduced [flavodoxin] [RHEA:43604]
Step 6 of 6: 4-hydroxy-3-methylbut-2-enyl diphosphate reductase (EC 1.17.7.4). Genes: ispH (HMPREF9064_1568, E6KZ42)
  dimethylallyl diphosphate + 2 oxidized [2Fe-2S]-[ferredoxin] + H2O = (2E)-4-hydroxy-3-methylbut-2-enyl diphosphate + 2 reduced [2Fe-2S]-[ferredoxin] + 2 H(+) [RHEA:24825]
  isopentenyl diphosphate + 2 oxidized [2Fe-2S]-[ferredoxin] + H2O = (2E)-4-hydroxy-3-methylbut-2-enyl diphosphate + 2 reduced [2Fe-2S]-[ferredoxin] + 2 H(+) [RHEA:24488]
